Roseitalea-porphyridii (paromita98/RECONSTRUCTION-OF-GENOME-SCALE-METABOLIC-MODEL): cob(II)yrinate a,c-diamide biosynthesis I (early cobalt insertion)
Organism: Roseitalea porphyridii
11 reactions and 2 genes.

- 2 S-Adenosyl-L-methionine + UroporphyrinogenIII ⇌ H+ + 2 S-Adenosyl-homocysteine + Precorrin 2 in the cytosol. S-Adenosyl-L-methionine:uroporphyrin-III C-methyltransferase (EC 2.1.1.107), encoded by NZ_CP036532_1_1034524_1033187.
- S-Adenosyl-L-methionine + UroporphyrinogenIII ⇌ H+ + S-Adenosyl-homocysteine + Precorrin 1 in the cytosol. S-adenosyl-L-methionine:uroporphyrinogen-III C-methyltransferase (EC 2.1.1.107), encoded by NZ_CP036532_1_1034524_1033187.
- S-Adenosyl-L-methionine + Precorrin 1 ⇌ S-Adenosyl-homocysteine + Precorrin 2 in the cytosol. S-adenosyl-L-methionine:precorrin-1 C-methyltransferase (EC 2.1.1.107), encoded by NZ_CP036532_1_1034524_1033187.
- S-Adenosyl-L-methionine + Cobalt-precorrin 5B ⇌ S-Adenosyl-homocysteine + Cobalt-precorrin 6 in the cytosol. S-adenosyl-L-methionine:cobalt-precorrin-5B (C1)-methyltransferase (EC 2.1.1.195), encoded by NZ_CP036532_1_2545041_2546093.
- S-Adenosyl-L-methionine + Cobalt-precorrin 2 ⇌ S-Adenosyl-homocysteine + Cobalt-factor III in the cytosol. S-adenosyl-L-methionine:cobalt-factor-II C20-methyltransferase (EC 2.1.1.151), no gene assigned.
- NAD + Precorrin 2 → 2 H+ + NADH + Sirohydrochlorin in the cytosol. S-Adenosyl-L-methionine:uroporphyrin-III C-methyltransferase (EC 1.3.1.76), encoded by NZ_CP036532_1_1034524_1033187.
- Precorrin 2 + Co2+ → 3 H+ + Cobalt-precorrin 2 in the cytosol. Cobaltochelatase (EC 4.99.1.3), no gene assigned.
- S-Adenosyl-L-methionine + Cobalt-precorrin 2 → H+ + S-Adenosyl-homocysteine + Cobalt-precorrin 3 in the cytosol. Cobalt-precorrin-2 C(20)-methyltransferase (EC 2.1.1.151), no gene assigned.
- 2 H2O + 2 ATP + 2 L-Glutamine + Cobyrinate → 2 Phosphate + 2 H+ + 2 ADP + 2 L-Glutamate + Cob(II)yrinate diamide in the cytosol. cobyrinate:L-glutamine amido-ligase (ADP-forming) (EC 6.3.5.11), no gene assigned.
- H2O + Cobalt-precorrin 5 ⇌ H+ + Acetaldehyde + Cobalt-precorrin 5B in the cytosol. cobalt-precorrin 5A acylhydrolase (EC 3.7.1.12), no gene assigned.
- S-Adenosyl-L-methionine + Cobalt-precorrin 7 → H+ + S-Adenosyl-homocysteine + Cobalt-precorrin 8 in the cytosol. S-adenosyl-L-methionine:precorrin-7 C15-methyltransferase (C-12-decarboxylating) (EC 2.1.1.196), no gene assigned.